A KEGG organism pathway
Organism: Embiotoca jacksoni (black perch) (Eukaryotes > Animals > Fishes > other Teleostei)
Derived from the reference map by orthology, which does not show that the pathway is active here.

Reaction sequence 1:
(1) beta-D-Glucose 6-phosphate => D-Glucono-1,5-lactone 6-phosphate. beta-D-Glucose 6-phosphate + NADP+ <=> D-Glucono-1,5-lactone 6-phosphate + NADPH + H+ (R02736, EC 1.1.1.363, 1.1.1.49). Catalysed by glucose-6-phosphate 1-dehydrogenase: g6pd (138192648), 138193227; hexose-6-phosphate dehydrogenase: h6pd (138195548). Alternatively: beta-D-Glucose 6-phosphate + NAD+ <=> D-Glucono-1,5-lactone 6-phosphate + NADH + H+ (R10907, EC 1.1.1.363). Catalysed by glucose-6-phosphate 1-dehydrogenase: g6pd, 138193227.
(2) D-Glucono-1,5-lactone 6-phosphate => 6-Phospho-D-gluconate. D-Glucono-1,5-lactone 6-phosphate + H2O <=> 6-Phospho-D-gluconate (R02035, EC 3.1.1.31). Catalysed by 6-phosphogluconolactonase: pgls (138197887); hexose-6-phosphate dehydrogenase: h6pd.
(3) 6-Phospho-D-gluconate => D-Ribulose 5-phosphate. 6-Phospho-D-gluconate + NADP+ <=> D-Ribulose 5-phosphate + CO2 + NADPH + H+ (R01528, EC 1.1.1.44). Catalysed by 6-phosphogluconate dehydrogenase: pgd (138193217). Alternatively: 6-Phospho-D-gluconate + NAD+ <=> D-Ribulose 5-phosphate + CO2 + NADH + H+ (R10221, EC 1.1.1.343). Catalysed by 6-phosphogluconate dehydrogenase: pgd.
(4) D-Ribulose 5-phosphate <=> D-Xylulose 5-phosphate (R01529, EC 5.1.3.1). Catalysed by ribulose-phosphate 3-epimerase: rpe (138200946).
(5) From the product of step 3: D-Ribulose 5-phosphate <=> D-Ribose 5-phosphate. D-Ribose 5-phosphate <=> D-Ribulose 5-phosphate (R01056, EC 5.3.1.6). Catalysed by ribose 5-phosphate isomerase A: rpia (138205101).
(6) D-Ribose 5-phosphate + D-Xylulose 5-phosphate <=> Sedoheptulose 7-phosphate + D-Glyceraldehyde 3-phosphate. Sedoheptulose 7-phosphate + D-Glyceraldehyde 3-phosphate <=> D-Ribose 5-phosphate + D-Xylulose 5-phosphate (R01641, EC 2.2.1.1). Catalysed by transketolase: tktb (138192969), 138193263, tkta (138194475).
(7) Sedoheptulose 7-phosphate + D-Glyceraldehyde 3-phosphate <=> D-Erythrose 4-phosphate + D-Fructose 6-phosphate (R08575, EC 2.2.1.2). Catalysed by transaldolase: taldo1 (138208049).
(8) D-Erythrose 4-phosphate + D-Xylulose 5-phosphate <=> D-Fructose 6-phosphate + D-Glyceraldehyde 3-phosphate. D-Fructose 6-phosphate + D-Glyceraldehyde 3-phosphate <=> D-Erythrose 4-phosphate + D-Xylulose 5-phosphate (R01067, EC 2.2.1.1). Catalysed by transketolase: tktb, 138193263, tkta.
(9) D-Fructose 6-phosphate <=> alpha-D-Glucose 6-phosphate. alpha-D-Glucose 6-phosphate <=> D-Fructose 6-phosphate (R13199, EC 5.3.1.9). Catalysed by glucose-6-phosphate isomerase: 138212450, gpib (138213276).
(10) alpha-D-Glucose 6-phosphate <=> beta-D-Glucose 6-phosphate (R02739, EC 5.3.1.9). Catalysed by glucose-6-phosphate isomerase: 138212450, gpib.

Further reactions:
* D-Fructose 6-phosphate => D-Fructose 1,6-bisphosphate. ATP + D-Fructose 6-phosphate <=> ADP + D-Fructose 1,6-bisphosphate (R00756, EC 2.7.1.11). Catalysed by 6-phosphofructokinase 1: pfkma (138193554), pfkpa (138199325), pfkla (138201285), pfkmb (138201472), pfkpb (138214057).
* D-Fructose 1,6-bisphosphate <=> D-Glyceraldehyde 3-phosphate. D-Fructose 1,6-bisphosphate <=> Glycerone phosphate + D-Glyceraldehyde 3-phosphate (R01068, EC 4.1.2.13). Catalysed by fructose-bisphosphate aldolase, class I: aldocb (138196394), aldoab (138202018), aldoca (138205374), aldob (138211470), 138214233.
* D-Ribose 5-phosphate <=> 5-Phospho-alpha-D-ribose 1-diphosphate. ATP + D-Ribose 5-phosphate <=> AMP + 5-Phospho-alpha-D-ribose 1-diphosphate (R01049, EC 2.7.6.1). Catalysed by ribose-phosphate pyrophosphokinase: 138207059, prps1b (138210961).
* D-Fructose 1,6-bisphosphate => D-Fructose 6-phosphate. D-Fructose 1,6-bisphosphate + H2O <=> D-Fructose 6-phosphate + Orthophosphate (R00762, EC 3.1.3.11). Catalysed by fructose-1,6-bisphosphatase I: fbp2 (138191889), fbp1a (138191920), fbp1b (138209553).
* alpha-D-Glucose 6-phosphate <=> beta-D-Fructose 6-phosphate (R02740, EC 5.3.1.9). Catalysed by glucose-6-phosphate isomerase: 138212450, gpib.
* D-Gluconic acid => 6-Phospho-D-gluconate. ATP + D-Gluconic acid <=> ADP + 6-Phospho-D-gluconate (R01737, EC 2.7.1.12). Catalysed by gluconokinase: 138191563.
* D-Glycerate => 2-Phospho-D-glycerate. D-Glycerate + ATP <=> 2-Phospho-D-glycerate + ADP (R08572, EC 2.7.1.165). Catalysed by glycerate 2-kinase: glyctk (138195795).
* D-Glucono-1,5-lactone => D-Gluconic acid. D-Glucono-1,5-lactone + H2O <=> D-Gluconic acid (R01519, EC 3.1.1.17). Catalysed by gluconolactonase: rgn (138207121).
* D-Ribose <=> D-Ribose 5-phosphate. ATP + D-Ribose <=> ADP + D-Ribose 5-phosphate (R01051, EC 2.7.1.15). Catalysed by ribokinase: rbks (138205181).
* alpha-D-Ribose 1-phosphate <=> D-Ribose 5-phosphate (R01057, EC 5.4.2.2, 5.4.2.7). Catalysed by phosphoglucomutase: pgm1 (138200458), 138207331; phosphoglucomutase / phosphopentomutase: pgm2 (138209372).
* Sedoheptulose => Sedoheptulose 7-phosphate. ATP + Sedoheptulose <=> ADP + Sedoheptulose 7-phosphate (R01844, EC 2.7.1.14). Catalysed by sedoheptulokinase: shpk (138196668).
* 2-Deoxy-D-ribose 1-phosphate <=> 2-Deoxy-D-ribose 5-phosphate (R02749, EC 5.4.2.7). Catalysed by phosphoglucomutase / phosphopentomutase: pgm2.
* 2-Deoxy-D-ribose 5-phosphate <=> D-Glyceraldehyde 3-phosphate. 2-Deoxy-D-ribose 5-phosphate <=> D-Glyceraldehyde 3-phosphate + Acetaldehyde (R01066, EC 4.1.2.4). Catalysed by deoxyribose-phosphate aldolase: dera (138202434).
* Deoxyribose <=> 2-Deoxy-D-ribose 5-phosphate. 2-Deoxy-D-ribose 5-phosphate + ADP <=> Deoxyribose + ATP (R02750, EC 2.7.1.15). Catalysed by ribokinase: rbks.

Name of this pathway: Pentose phosphate pathway - Embiotoca jacksoni (black perch)
KEGG pathway eja00030
Class: Metabolism > Carbohydrate metabolism

Modules complete in this genome:
* Pentose phosphate pathway (Pentose phosphate cycle) (M00004)
* PRPP biosynthesis, ribose-5P => PRPP (M00005)
* Pentose phosphate pathway, oxidative phase, glucose-6P => ribulose-5P (M00006)
* Pentose phosphate pathway, non-oxidative phase, fructose-6P => ribose-5P (M00007)
